One subsystem of EMBL GEMs Streptomyces sparsogenes ATCC 25498, a genome-scale metabolic model of Streptomyces sparsogenes ATCC 25498: 44 reactions and 47 genes.
The model file names no subsystems; reactions are grouped by the subsystem or pathway that their identifiers have in BiGG, VMH, KEGG or MetaCyc, so a group may be only a fragment of its pathway.

1. Acetylornithine deacetylase, EC 3.5.1.16
   N2-Acetyl-L-ornithine + H2O -> Acetate + Ornithine  (cytosol)
   Genes: WP_065968272.1

2. Ornithine carbamoyltransferase, EC 2.1.3.3
   Carbamoyl phosphate + Ornithine <-> L-Citrulline + H+ + Phosphate  (cytosol)
   Genes: WP_065965441.1

3. Argininosuccinate synthase, EC 6.3.4.5
   L-Aspartate + ATP + L-Citrulline -> AMP + N(omega)-(L-Arginino)succinate + H+ + Diphosphate  (cytosol)
   Genes: WP_065967622.1

4. Argininosuccinate lyase, EC 4.3.2.1
   N(omega)-(L-Arginino)succinate <-> L-Arginine + Fumarate  (cytosol)
   Genes: WP_065966025.1 or WP_065967622.1

5. Arginine decarboxylase, EC 4.1.1.19
   L-Arginine + H+ -> Agmatine + CO2  (cytosol)
   Genes: WP_065965780.1 or WP_076971254.1

6. Agmatinase, EC 3.5.3.11
   Agmatine + H2O -> Putrescine + Urea  (cytosol)
   Genes: WP_065967148.1

7. Putrescine Transaminase, EC 2.6.1.82
   2-Oxoglutarate + Putrescine -> 4-Aminobutanal + L-Glutamate  (cytosol)
   Genes: WP_065965929.1 or WP_065966964.1

8. Aminobutyraldehyde dehydrogenase, EC 1.2.1.3
   4-Aminobutanal + H2O + NAD+ -> 4-Aminobutanoate + 2 H+ + NADH  (cytosol)
   Genes: WP_065960516.1 or WP_065961416.1 or WP_065965210.1

9. 4-aminobutyrate transaminase, EC 2.6.1.19
   4-Aminobutanoate + 2-Oxoglutarate -> L-Glutamate + Succinic semialdehyde  (cytosol)
   Genes: WP_065965239.1 or WP_065966964.1

10. N-acetylglutamate synthase, EC 2.3.1.1
   Acetyl-CoA + L-Glutamate -> N-Acetyl-L-glutamate + CoA + H+  (cytosol)
   Genes: WP_065961348.1 or WP_065966017.1

11. Acetylglutamate kinase, EC 2.7.2.8
   N-Acetyl-L-glutamate + ATP -> N-Acetyl-L-glutamyl 5-phosphate + ADP  (cytosol)
   Genes: WP_065966019.1

12. N-acetyl-g-glutamyl-phosphate reductase, EC 1.2.1.38
   N-Acetyl-L-glutamate 5-semialdehyde + NADP+ + Phosphate <-> N-Acetyl-L-glutamyl 5-phosphate + H+ + NADPH  (cytosol)
   Genes: WP_065966015.1

13. Acetylornithine transaminase, EC 2.6.1.11
   N2-Acetyl-L-ornithine + 2-Oxoglutarate <-> N-Acetyl-L-glutamate 5-semialdehyde + L-Glutamate  (cytosol)
   Genes: WP_065965929.1 or WP_065966020.1

14. N-acetylornithine deacetylase
   N-Acetyl-L-glutamate 5-semialdehyde + H2O -> Acetate + L-Glutamate 5-semialdehyde  (cytosol)
   Genes: WP_065968272.1

15. L-glutamate 5-semialdehyde dehydratase (spontaneous)
   L-Glutamate 5-semialdehyde -> 1-Pyrroline-5-carboxylate + H+ + H2O  (cytosol)
   Genes: none (spontaneous)

16. 1-pyrroline-5-carboxylate dehydrogenase, EC 1.5.1.12
   1-Pyrroline-5-carboxylate + 2 H2O + NAD+ -> L-Glutamate + H+ + NADH  (cytosol)
   Genes: WP_065962095.1 or WP_065965047.1 or WP_065965865.1

17. Glutamate 5-kinase, EC 2.7.2.11
   ATP + L-Glutamate -> ADP + L-Glutamate 5-phosphate  (cytosol)
   Genes: WP_065959297.1

18. Glutamate-5-semialdehyde dehydrogenase, EC 1.2.1.41
   L-Glutamate 5-phosphate + H+ + NADPH -> L-Glutamate 5-semialdehyde + NADP+ + Phosphate  (cytosol)
   Genes: WP_065959293.1

19. Glutamate 5 semialdehyde dehydrogenase, EC 1.2.1.41
   L-Glutamate 5-phosphate + H+ + NADH -> L-Glutamate 5-semialdehyde + NAD+ + Phosphate  (cytosol)
   Genes: WP_065959293.1

20. 2-keto-4-methylthiobutyrate transamination, EC 2.6.1.5, 2.6.1.57
   L-Glutamate + 2-keto-4-methylthiobutyrate -> 2-Oxoglutarate + L-Methionine  (cytosol)
   Genes: WP_065966425.1

21. Ornithine transaminase, EC 2.6.1.13
   2-Oxoglutarate + Ornithine -> L-Glutamate + L-Glutamate 5-semialdehyde  (cytosol)
   Genes: WP_065960720.1 or WP_065965929.1

22. Pyrroline-5-carboxylate reductase, EC 1.5.1.2
   1-Pyrroline-5-carboxylate + 2 H+ + NADPH -> NADP+ + L-Proline  (cytosol)
   Genes: WP_065961295.1

23. Proline dehydrogenase, EC 1.5.99.8
   FAD + L-Proline -> 1-Pyrroline-5-carboxylate + FADH2 + H+  (cytosol)
   Genes: WP_065962095.1 or WP_065965044.1 or WP_065965865.1

24. Pyrroline-5-carboxylate reductase(nadh), EC 1.5.99.8
   1-Pyrroline-5-carboxylate + 2 H+ + NADH -> NAD+ + L-Proline  (cytosol)
   Genes: WP_065961295.1

25. Succinate-semialdehyde dehydrogenase (NAD), EC 1.2.1.24
   H2O + NAD+ + Succinic semialdehyde -> 2 H+ + NADH + Succinate  (cytosol)
   Genes: WP_065963292.1 or WP_065966965.1 or WP_065967132.1 or (WP_065960821.1 and WP_065963292.1)

26. Succinate-semialdehyde dehydrogenase (NADP), EC 1.2.1.79
   H2O + NADP+ + Succinic semialdehyde -> 2 H+ + NADPH + Succinate  (cytosol)
   Genes: WP_065958793.1 or WP_065960821.1 or WP_065963292.1 or WP_065966965.1 or WP_065967132.1 or (WP_065960821.1 and WP_065963292.1)

27. Spermidine synthase, EC 2.5.1.16
   S-Adenosylmethioninamine + Putrescine -> 5-Methylthioadenosine + H+ + Spermidine  (cytosol)
   Genes: WP_065962548.1 or WP_065965619.1

28. 5  methylthioadenosine phosphorylase, EC 2.4.2.28
   5-Methylthioadenosine + Phosphate -> Adenine + 5-Methylthio-5-deoxy-D-ribose 1-phosphate  (cytosol)
   Genes: WP_065963461.1

29. 5-methylthioribose-1-phosphate isomerase, EC 5.3.1.23
   5-Methylthio-5-deoxy-D-ribose 1-phosphate <-> 5-Methylthio-5-deoxy-D-ribulose 1-phosphate  (cytosol)
   Genes: WP_065960239.1 or WP_065968300.1 or WP_065968306.1

30. 5-Methylthio-5-deoxy-D-ribulose 1-phosphate dehydratase, EC 4.2.1.109
   5-Methylthio-5-deoxy-D-ribulose 1-phosphate -> H2O + 2,3-diketo-5-methylthio-1-phosphopentane  (cytosol)
   Genes: WP_065968343.1

31. 2,3-diketo-5-methylthio-1-phosphopentane degradation reaction
   H2O + O2 + 2,3-diketo-5-methylthio-1-phosphopentane -> Formate + 2 H+ + Phosphate + 2-keto-4-methylthiobutyrate  (cytosol)

32. 2,3-diketo-5-methylthio-1-phosphopentane degradation reaction
   3 H2O + 2 NAD+ + 2,3-diketo-5-methylthio-1-phosphopentane -> Formate + 4 H+ + 2 NADH + Phosphate + 2-keto-4-methylthiobutyrate  (cytosol)

33. Glutathionylspermidine synthetase, EC 6.3.1.8, 6.3.1.9
   ATP + Reduced glutathione + Spermidine -> ADP + Glutathionylspermidine + H+ + Phosphate  (cytosol)
   Genes: WP_065960722.1

34. Glutathionylspermidine amidase, EC 3.5.1.-, 3.5.1.78
   Glutathionylspermidine + H2O -> Reduced glutathione + Spermidine  (cytosol)
   Genes: WP_065960722.1

35. L Arginine pyruvate transaminase, EC 2.6.1.84
   L-Arginine + Pyruvate <-> L-Alanine + 2-Oxoarginine  (cytosol)
   Genes: WP_065963269.1

36. Oxoarginine decarboxylase, EC 4.1.1.75
   H+ + 2-Oxoarginine -> CO2 + 4-Guanidinobutanal  (cytosol)
   Genes: WP_065967802.1

37. 4 Guanidinobutanoate, EC 1.2.1.54
   H2O + NAD+ + 4-Guanidinobutanal -> 2 H+ + NADH + 4 Guanidinobutanoate  (cytosol)
   Genes: WP_065958793.1

38. 4-Guanidinobutanoate amidinohydrolase, EC 3.5.3.7
   H2O + 4 Guanidinobutanoate -> 4-Aminobutanoate + Urea  (cytosol)
   Genes: WP_065959581.1

39. Ornithine cyclodeaminase, EC 4.3.1.12
   Ornithine -> Ammonium + L-Proline  (cytosol)
   Genes: WP_065959798.1

40. Ornithine Decarboxylase, EC 4.1.1.17
   H+ + Ornithine -> CO2 + Putrescine  (cytosol)
   Genes: WP_065965780.1

41. Adenosylmethionine decarboxylase, EC 4.1.1.50
   S-Adenosyl-L-methionine + H+ -> S-Adenosylmethioninamine + CO2  (cytosol)

42. Aminopeptidase (pro-gly)
   H2O + L-Prolinylglycine -> Glycine + L-Proline  (cytosol)
   Genes: WP_065958647.1

43. Carbamoyl-phosphate synthase (glutamine-hydrolysing), EC 6.3.5.5
   2 ATP + L-Glutamine + H2O + Bicarbonate -> 2 ADP + Carbamoyl phosphate + L-Glutamate + 2 H+ + Phosphate  (cytosol)
   Genes: WP_065966200.1 or WP_065966205.1

44. 5-methylthioribose kinase, EC 2.7.1.100
   5-Methylthio-D-ribose + ATP -> ADP + H+ + 5-Methylthio-5-deoxy-D-ribose 1-phosphate  (cytosol)
   Genes: WP_065968306.1

Subsystem: Arginine and proline metabolism